Valine, leucine and isoleucine biosynthesis in Chlorella ohadii
Subsystem of Chlorella Ohadii GEM (fayazsoleymani/c_ohadii_GEM), a genome-scale metabolic model of Chlorella ohadii. It holds 3 reactions and 5 genes.

- 2-isopropylmaleate + H2O => (2R,3S)-3-isopropylmalate in the cytoplasm. 3-Isopropylmalate hydro-lyase, encoded by KAI7836944.1 and KAI7845517.1.
- 3-hydroxy-3-methyl-2-oxobutanoate + NADPH + H+ => (2R)-2,3-dihydroxy-3-methylbutanoate + NADP+ in the cytoplasm. (R)-2,3-Dihydroxy-3-methylbutanoate:NADP+ oxidoreductase (isomerizing), encoded by KAI7837624.1 or KAI7837626.1 or KAI7837625.1.
- (R)-3-hydroxy-3-methyl-2-oxopentanoate + NADPH + H+ => NADP+ + (R)-2,3-dihydroxy-3-methylpentanoate in the cytoplasm. (R)-2,3-Dihydroxy-3-methylpentanoate:NADP+ oxidoreductase (isomerizing), encoded by KAI7837624.1 or KAI7837626.1 or KAI7837625.1.

Genes: KAI7836944.1, KAI7845517.1, KAI7837624.1, KAI7837626.1, KAI7837625.1